# External stimuli response > light > UV-A/blue light > PLP-mediated photoperception

Organism: Solanum lycopersicum
Source: MapMan bin assignment (PLAZA 5.0)

External stimuli response > light > UV-A/blue light > PLP-mediated photoperception > photoreceptor (PLP) (2):
- LLP (LOV/LOV protein)
- LOC101255122 (protein TWIN LOV 1-like)

Identifier: 26.1.2.4
Parent bin: External stimuli response > light > UV-A/blue light
Child terms with annotated genes: External stimuli response > light > UV-A/blue light > PLP-mediated photoperception > photoreceptor (PLP) (2)
